# Protein modification > phosphorylation > TKL protein kinase superfamily > protein kinase (CrlRLK1)

Organism: Beta vulgaris subsp. vulgaris
Source: MapMan bin assignment (MapMan store resource 534)

Genes assigned to this bin (14):
- bv9_217010_ehmr
- bv2_027930_thkq
- bv2_036910_pgri
- bv7_174790_eqkf
- bv7_162840_npek
- bv7_156750_mxym
- bv5_114170_mziy
- bv3_053500_xwyt
- bv2_027970_zpyw
- bv3_061150_mgpz
- bv2_027950_jjqx
- bv1_008200_sgzq
- bv2_027900_dprt
- bv4_087260_yeqh

Identifier: 18.4.1.16
Parent bin: Protein modification > phosphorylation > TKL protein kinase superfamily
